Pathway: Mismatch repair - Weissella coleopterorum
KEGG pathway wco03430
Organism: Weissella coleopterorum (Prokaryotes > Bacteria > Bacilli > Weissella)
Genes are placed on KEGG's reference pathway by orthology. The organism may not use every step.
Class: Genetic Information Processing > Replication and repair

DNA mismatch repair (MMR) is a highly conserved biological pathway that plays a key role in maintaining genomic stability. MMR corrects DNA mismatches generated during DNA replication, thereby preventing mutations from becoming permanent in dividing cells. MMR also suppresses homologous recombination and was recently shown to play a role in DNA damage signaling. Defects in MMR are associated with genome-wide instability, predisposition to certain types of cancer including HNPCC, resistance to certain chemotherapeutic agents, and abnormalities in meiosis and sterility in mammalian systems. The Escherichia coli MMR pathway has been extensively studied and is well characterized. In E. coli, the mismatch-activated MutS-MutL-ATP complex licenses MutH to incise the nearest unmethylated GATC sequence. UvrD and an exonuclease generate a gap. This gap is filled by pol III and DNA ligase. The GATC sites are then methylated by Dam. Several human MMR proteins have been identified based on their homology to E. coli MMR proteins. These include human homologs of MutS and MutL. Although E. coli MutS and MutL proteins are homodimers, human MutS and MutL homologs are heterodimers. The role of hemimethylated dGATC sites as a signal for strand discrimination is not conserved from E. coli to human. Human MMR is presumed to be nick-directed in vivo, and is thought to discriminate daughter and template strands using a strand-specific nick.

Genes:
* G7084_06180: endonuclease MutS2 [K07456]
* mutL (G7084_06560): DNA mismatch repair endonuclease MutL [K03572]
* pcrA (G7084_05720): DNA helicase PcrA [K03657; EC 5.6.2.4]
* G7084_02995: AAA family ATPase [K03657; EC 5.6.2.4]
* G7084_03235: exodeoxyribonuclease VII large subunit [K03601; EC 3.1.11.6]
* G7084_03240: exodeoxyribonuclease VII small subunit [K03602; EC 3.1.11.6]
* ssb (G7084_01340): single-stranded DNA-binding protein [K03111]
* ssb (G7084_02275): single-stranded DNA-binding protein [K03111]
* G7084_05590: DNA polymerase III subunit alpha [K02337; EC 2.7.7.7]
* dnaN (G7084_00800): DNA polymerase III subunit beta [K02338; EC 2.7.7.7]
* dnaX (G7084_07890): DNA polymerase III subunit gamma/tau [K02343; EC 2.7.7.7]
* holA (G7084_03525): DNA polymerase III subunit delta [K02340; EC 2.7.7.7]
* holB (G7084_07865): DNA polymerase III subunit delta' [K02341; EC 2.7.7.7]
* G7084_02815: 3'-5' exonuclease [K02342; EC 2.7.7.7]
* ligA (G7084_05715): NAD-dependent DNA ligase LigA [K01972; EC 6.5.1.2]
